A KEGG organism pathway
Organism: Helcococcus kunzii (Prokaryotes > Bacteria > other Bacillota > Helcococcus)
Genes are placed on KEGG's reference pathway by orthology. The organism may not use every step.
Only part of this genome's gene assignments is listed here.

Reactions
Phosphatidate => CDP-diacylglycerol. CTP + Phosphatidate <=> Diphosphate + CDP-diacylglycerol (R01799, EC 2.7.7.41). Catalysed by phosphatidate cytidylyltransferase: HIF96_03430.
sn-Glycerol 3-phosphate => 1-Acyl-sn-glycerol 3-phosphate. Acyl phosphate + sn-Glycerol 3-phosphate <=> 1-Acyl-sn-glycerol 3-phosphate + Orthophosphate (R12241, EC 2.3.1.275). Catalysed by acyl phosphate:glycerol-3-phosphate acyltransferase: plsY (HIF96_03725).
CDP-diacylglycerol => Phosphatidylglycerophosphate. CDP-diacylglycerol + sn-Glycerol 3-phosphate <=> CMP + Phosphatidylglycerophosphate (R01801, EC 2.7.8.5). Catalysed by CDP-diacylglycerol---glycerol-3-phosphate 3-phosphatidyltransferase: pgsA (HIF96_03530).
Phosphatidylglycerol => Cardiolipin. 2 Phosphatidylglycerol <=> Cardiolipin + Glycerol (R07390, EC 2.7.8.-). Catalysed by cardiolipin synthase A/B: cls (HIF96_02880).

The pathway described above: Glycerophospholipid metabolism - Helcococcus kunzii
KEGG pathway hku00564
Class: Metabolism > Lipid metabolism
